Organism: Brevundimonas abyssalis TAR-001. Proteins placed by automatic annotation (unreviewed entries).

Sub-pathway: L-kynurenine from L-tryptophan
Step 1 of 2: tryptophan 2,3-dioxygenase (EC 1.13.11.11). Genes: kynA (MBEBAB_1480, A0A8E0KLU9)
  L-tryptophan + O2 = N-formyl-L-kynurenine [RHEA:24536]

Pathway: L-tryptophan degradation via kynurenine pathway (amino-acid degradation) in Brevundimonas abyssalis TAR-001.
